# Aeromonas caviae OT55

Carbohydrate-active enzymes of this genome, by CAZy family (locus or protein name [GenBank protein]).
Taxonomy ID: 648
Lineage: cellular organisms; Bacteria; Pseudomonadati; Pseudomonadota; Gammaproteobacteria; Aeromonadales; Aeromonadaceae; Aeromonas
Glycoside Hydrolases (GH) in 45 proteins; GlycosylTransferases (GT) in 33 proteins; Carbohydrate Esterases (CE) in 3 proteins; Auxiliary Activitys (AA) in 1 proteins; Carbohydrate-Binding Modules (CBM) in 14 proteins

GH1 (1): NHU86_11085 [WKS83156.1]
GH2 (2): NHU86_19675 [WKS84718.1]; NHU86_00680 (EbgA) [WKS85051.1]
GH3 (1): NHU86_11060 [WKS83151.1]
GH8 (1): NHU86_03385 (BcsZ) [WKS85544.1]
GH9 (1): NHU86_14775 [WKS83839.1]
GH13 (5): NHU86_05625 [WKS85954.1]; NHU86_11450 [WKS83225.1]; NHU86_17980 (TreC) [WKS84420.1]; NHU86_17060 [WKS84249.1]; NHU86_18485 [WKS84514.1]
GH18+CBM5+CBM5 (1): NHU86_04525 [WKS85748.1]
GH19 (2): NHU86_09865 (fragment) [WKS86708.1]; NHU86_09860 (fragment) [WKS86707.1]
GH20 (2): NHU86_14090 [WKS83706.1]; NHU86_14785 [WKS83841.1]
GH23 (7): NHU86_09420 [WKS86636.1]; NHU86_08665 (MltF) [WKS86508.1]; NHU86_06050 [WKS86843.1]; NHU86_13940 [WKS86896.1]; NHU86_04430 [WKS85730.1]; NHU86_17735 (MltC) [WKS84378.1]; NHU86_01455 [WKS85195.1]
GH23+CBM50+CBM50+CBM50 (1): NHU86_13910 [WKS83676.1]
GH24 (1): NHU86_12220 [WKS83366.1]
GH32 (1): NHU86_06705 [WKS86148.1]
GH42 (1): NHU86_11930 [WKS83311.1]
GH53 (3): NHU86_11970 [WKS83319.1]; NHU86_11935 [WKS83312.1]; NHU86_11920 [WKS83309.1]
GH63 (1): NHU86_14865 (YgjK) [WKS83857.1]
GH73 (1): NHU86_07440 (FlgJ) [WKS86282.1]
GH77 (1): NHU86_03665 (MalQ) [WKS85584.1]
GH84 (1): NHU86_14355 [WKS83758.1]
GH102 (1): NHU86_09960 (MltA) [WKS86725.1]
GH103 (3): NHU86_15545 (MltB) [WKS83978.1]; NHU86_14030 (MltB) [WKS83695.1]; NHU86_10870 [WKS83120.1]
GHnc (2): NHU86_03080 [WKS85490.1]; NHU86_10355 (MltG) [WKS86797.1]
GT1 (1): NHU86_04110 [WKS85666.1]
GT2 (8): NHU86_05640 [WKS85957.1]; NHU86_07135 [WKS86225.1]; NHU86_07215 [WKS86239.1]; NHU86_07150 [WKS86228.1]; NHU86_07145 [WKS86227.1]; NHU86_20170 [WKS84810.1]; NHU86_04435 [WKS85731.1]; NHU86_03375 (BcsA) [WKS85542.1]
GT4 (1): NHU86_07210 [WKS86238.1]
GT4+CE4 (1): NHU86_00495 [WKS85022.1]
GT5 (1): NHU86_17800 (GlgA) [WKS84391.1]
GT9 (4): NHU86_20175 [WKS84811.1]; NHU86_20165 (WaaF) [WKS84809.1]; NHU86_00185 [WKS84965.1]; NHU86_00515 [WKS85025.1]
GT19 (1): NHU86_05520 (LpxB) [WKS85934.1]
GT25 (1): NHU86_00505 [WKS85023.1]
GT28 (1): NHU86_02150 (MurG) [WKS85327.1]
GT30 (1): NHU86_20160 (WaaA) [WKS84808.1]
GT32 (1): NHU86_00510 [WKS85024.1]
GT35 (1): NHU86_09520 [WKS86654.1]
GT51 (4): NHU86_10900 (MtgA) [WKS86879.1]; NHU86_13245 (PbpC) [WKS83551.1]; NHU86_16790 (MrcB) [WKS84197.1]; NHU86_15250 [WKS83922.1]
GT83 (1): NHU86_04450 (fragment) [WKS85734.1]
GT104 (1): NHU86_15390 (EarP) [WKS83949.1]
GT119 (2): NHU86_15540 (RodA) [WKS83977.1]; NHU86_02145 (FtsW) [WKS85326.1]
GT121 (1): NHU86_00500 [WKS86813.1]
GT132 (1): NHU86_07140 [WKS86226.1]
GTnc (1): NHU86_05630 [WKS85955.1]
CE9 (1): NHU86_14105 (NagA) [WKS83709.1]
CE11 (1): NHU86_02175 (LpxC) [WKS85331.1]
AA10+CBM73 (1): NHU86_03305 (GbpA) [WKS85528.1]
CBM34+GH13 (1): NHU86_19945 (MalZ) [WKS84768.1]
CBM41+CBM48+GH13 (1): NHU86_03415 (PulA) [WKS85549.1]
CBM48+GH13 (2): NHU86_03670 (GlgB) [WKS85585.1]; NHU86_03675 (GlgX) [WKS85586.1]
CBM50 (2): NHU86_00925 [WKS85100.1]; NHU86_04290 [WKS85702.1]
CBM50+CBM50 (1): NHU86_17105 [WKS84257.1]
CBM73+GH18+CBM5 (1): NHU86_16240 [WKS86911.1]
CBMnc (1): NHU86_00150 [WKS84958.1]